MapMan bin: Carbohydrate metabolism > oligosaccharide metabolism > raffinose synthase
Species: Carpinus fangiana
Database: MapMan bin assignment (PLAZA 5.0)
Identifier: 3.4.2
Parent bin: Carbohydrate metabolism > oligosaccharide metabolism

Genes assigned to this bin (2):
- Cfa007383
- Cfa019178
